One subsystem of AGORA2 Bulleidia extructa W1219, a genome-scale metabolic model of Bulleidia extructa W1219, version 2.01: 5 reactions and 4 genes.

1. Ferroxidase, EC 1.16.3.1
   4 Fe2+ + 4 H+ + O2 => 4 Fe3+ + 2 H2O  (cytosol)
   Genes: g.2936.peg.1344

2. GTP diphosphokinase, EC 2.7.6.5
   ATP + GTP => AMP + Guanosine 3-diphosphate 5-triphosphate + H+  (cytosol)
   Genes: g.2936.peg.57

3. 5-Nucleotidase (dTMP), EC 3.1.3.35, 3.1.3.5, 3.1.3.89
   H2O + NMN => phosphate + N-Ribosylnicotinamide  (cytosol)
   Genes: g.2936.peg.624

4. Riboflavin Kinase, EC 2.7.1.26
   ATP + Riboflavin => ADP + FMN + H+  (cytosol)
   Genes: 679192.3.1080_19_17.peg

5. FMN Adenylyltransferase, EC 2.7.7.2
   ATP + FMN + H+ => FAD + Diphosphate  (cytosol)
   Genes: 679192.3.1080_19_17.peg

Genes: g.2936.peg.1344, 679192.3.1080_19_17.peg, g.2936.peg.57, g.2936.peg.624

Subsystem: Vitamin B2 metabolism